Organism: Arabidopsis thaliana
Source: MapMan bin assignment (MapMan store resource 532)

Genes assigned to this bin (4):
- AT2G25150 (HXXXD-type acyl-transferase family protein)
- AT3G47170 (HXXXD-type acyl-transferase family protein)
- AT5G07080 (HXXXD-type acyl-transferase family protein)
- SDT (spermidine disinapoyl acyltransferase)

MapMan bin: Polyamine metabolism > polyamine conjugation > polyamine hydroxycinnamoyl-CoA acyltransferase
Identifier: 8.4.1
Parent bin: Polyamine metabolism > polyamine conjugation
